Protein modification > phosphorylation > TKL protein kinase superfamily > protein kinase (Crinkly-like)
Malus domestica, MapMan bin assignment (PLAZA 5.0)

Identifier: 18.4.1.26
Parent bin: Protein modification > phosphorylation > TKL protein kinase superfamily

Genes assigned to this bin (9):
- MD08G1217500
- MD00G1166500
- MD15G1404800
- MD12G1119400
- MD11G1073300
- MD03G1068800
- MD07G1222100
- MD01G1153100
- MD04G1040500
